Peptidyl-diphthamide biosynthesis in Fasciolopsis buskii

Class: Protein modification. Proteins placed by automatic annotation (unreviewed entries).

Member: diphthine--ammonia ligase (EC 6.3.1.14). Genes: FBUS_07887 (A0A8E0S5J3)
  diphthine-[translation elongation factor 2] + NH4(+) + ATP = diphthamide-[translation elongation factor 2] + AMP + diphosphate + H(+) [RHEA:19753]
Member: diphthine methyl ester synthase (EC 2.1.1.314). Genes: FBUS_04051 (A0A8E0S3A6)
  2-[(3S)-amino-3-carboxypropyl]-L-histidyl-[translation elongation factor 2] + 4 S-adenosyl-L-methionine = diphthine methyl ester-[translation elongation factor 2] + 4 S-adenosyl-L-homocysteine + 3 H(+) [RHEA:42652]
Other members. Genes: FBUS_03575 (A0A8E0S7D9)
